Oxidative phosphorylation - Aeromonas simiae
KEGG pathway asim00190
Organism: Aeromonas simiae (Prokaryotes > Bacteria > other Gammaproteobacteria > Aeromonas)
Derived from the reference map by orthology, which does not show that the pathway is active here.
Class: Metabolism > Energy metabolism

[Reactions]
- Succinate + Quinone => Fumarate + Hydroquinone. Quinone + Succinate <=> Hydroquinone + Fumarate (R02164, EC 1.3.5.1). Catalysed by succinate dehydrogenase flavoprotein subunit: sdhA (FE240_07075); succinate dehydrogenase iron-sulfur subunit: FE240_07080; succinate dehydrogenase cytochrome b subunit: sdhC (FE240_07065); succinate dehydrogenase membrane anchor subunit: sdhD (FE240_07070); succinate dehydrogenase flavoprotein subunit: frdA (FE240_02515); succinate dehydrogenase iron-sulfur subunit: FE240_02510; succinate dehydrogenase subunit C: FE240_02505; succinate dehydrogenase subunit D: frdD (FE240_02500).
- Ubiquinone + NADH + H+ => Ubiquinol + NAD+. Ubiquinone + NADH + H+ + 4 H+ <=> Ubiquinol + NAD+ + 4 H+ (R11945, EC 7.1.1.2). Catalysed by NADH-quinone oxidoreductase subunit A: FE240_02640; NADH-quinone oxidoreductase subunit B: FE240_02635; NADH-quinone oxidoreductase subunit E: nuoE (FE240_02625); NADH-quinone oxidoreductase subunit F: nuoF (FE240_02620); NADH-quinone oxidoreductase subunit G: nuoG (FE240_02615); NADH-quinone oxidoreductase subunit H: nuoH (FE240_02610); NADH-quinone oxidoreductase subunit I: nuoI (FE240_02605); NADH-quinone oxidoreductase subunit J: nuoJ (FE240_02600); NADH-quinone oxidoreductase subunit K: nuoK (FE240_02595); NADH-quinone oxidoreductase subunit L: nuoL (FE240_02590); NADH-quinone oxidoreductase subunit M: nuoM (FE240_02585); NADH-quinone oxidoreductase subunit N: nuoN (FE240_02580); NADH-quinone oxidoreductase subunit C/D: nuoC (FE240_02630).

[Other genes on the map]
- FE240_07045: NAD(P)/FAD-dependent oxidoreductase [K03885; EC 1.6.5.9]
- petA (FE240_14320): ubiquinol-cytochrome c reductase iron-sulfur subunit [K00411; EC 7.1.1.8]
- FE240_14315: cytochrome bc complex cytochrome b subunit [K00412]
- FE240_14310: cytochrome c1 [K00413]
- cyoE (FE240_12805): protoheme IX farnesyltransferase [K02257; EC 2.5.1.141]
- FE240_12810: cytochrome o ubiquinol oxidase subunit IV [K02300]
- ccoN (FE240_08615): cytochrome-c oxidase, cbb3-type subunit I [K00404; EC 7.1.1.9]
- ccoO (FE240_08620): cytochrome-c oxidase, cbb3-type subunit II [K00405]
- FE240_08625: cbb3-type cytochrome c oxidase subunit 3 [K00407]
- ccoP (FE240_08630): cytochrome-c oxidase, cbb3-type subunit III [K00406]
- FE240_12815: cytochrome o ubiquinol oxidase subunit III [K02299]
- FE240_12820: cytochrome o ubiquinol oxidase subunit I [K02298; EC 7.1.1.3]
- FE240_12825: cytochrome o ubiquinol oxidase subunit II [K02297; EC 7.1.1.3]
- cydA (FE240_03560): cytochrome ubiquinol oxidase subunit I [K00425; EC 7.1.1.7]
- FE240_09745: cytochrome bd-I ubiquinol oxidase subunit CydA [K00425; EC 7.1.1.7]
- cydB (FE240_03565): cytochrome d ubiquinol oxidase subunit II [K00426; EC 7.1.1.7]
- cydB (FE240_09740): cytochrome d ubiquinol oxidase subunit II [K00426; EC 7.1.1.7]
- cydX (FE240_03570): cytochrome bd-I oxidase subunit CydX [K00424; EC 7.1.1.7]
- FE240_09735: cytochrome bd oxidase small subunit, CydX/CbdX family [K00424; EC 7.1.1.7]
- atpA (FE240_17855): F0F1 ATP synthase subunit alpha [K02111; EC 7.1.2.2, 7.2.2.1]
- atpD (FE240_17865): F0F1 ATP synthase subunit beta [K02112; EC 7.1.2.2, 7.2.2.1]
- atpG (FE240_17860): F0F1 ATP synthase subunit gamma [K02115]
- atpH (FE240_17850): F0F1 ATP synthase subunit delta [K02113]
- atpC (FE240_17870): F0F1 ATP synthase subunit epsilon [K02114]
- atpB (FE240_17835): F0F1 ATP synthase subunit A [K02108]
- atpF (FE240_17845): F0F1 ATP synthase subunit B [K02109]
- atpE (FE240_17840): F0F1 ATP synthase subunit C [K02110]
- FE240_04665: inorganic diphosphatase [K01507; EC 3.6.1.1]
- ppk1 (FE240_05790): polyphosphate kinase 1 [K00937; EC 2.7.4.1]
- ppk2 (FE240_12600): polyphosphate kinase 2 [K22468; EC 2.7.4.34]

[Modules complete in this genome]
- Fumarate reductase, prokaryotes (M00150)
- Cytochrome c oxidase, cbb3-type (M00156)
- Cytochrome bd ubiquinol oxidase (M00153)
- NADH:quinone oxidoreductase, prokaryotes (M00144)
- Succinate dehydrogenase, prokaryotes (M00149)
- Cytochrome bc1 complex respiratory unit (M00151)
- Cytochrome o ubiquinol oxidase (M00417)
- F-type ATPase, prokaryotes and chloroplasts (M00157)
